# Aminoacyl-tRNA biosynthesis - Trypanosoma brucei brucei
KEGG pathway tbr00970
Organism: Trypanosoma brucei brucei (Eukaryotes > Protists > Euglenozoa > Kinetoplasts)
Derived from the reference map by orthology, which does not show that the pathway is active here.
Class: Genetic Information Processing > Translation

## Reactions
  L-Tyrosine => L-Tyrosyl-tRNA(Tyr). ATP + L-Tyrosine + tRNA(Tyr) <=> AMP + Diphosphate + L-Tyrosyl-tRNA(Tyr) (R02918, EC 6.1.1.1). Catalysed by tyrosyl-tRNA synthetase: Tb927.7.3620.
  L-Alanine => L-Alanyl-tRNA. ATP + L-Alanine + tRNA(Ala) <=> AMP + Diphosphate + L-Alanyl-tRNA (R03038, EC 6.1.1.7). Catalysed by alanyl-tRNA synthetase: Tb927.6.700.
  L-Arginine => L-Arginyl-tRNA(Arg). ATP + L-Arginine + tRNA(Arg) <=> AMP + Diphosphate + L-Arginyl-tRNA(Arg) (R03646, EC 6.1.1.19). Catalysed by arginyl-tRNA synthetase: Tb11.46.0008.
  L-Asparagine => L-Asparaginyl-tRNA(Asn). ATP + L-Asparagine + tRNA(Asn) <=> AMP + Diphosphate + L-Asparaginyl-tRNA(Asn) (R03648, EC 6.1.1.22). Catalysed by asparaginyl-tRNA synthetase: Tb927.4.2310.
  L-Cysteine => L-Cysteinyl-tRNA(Cys). ATP + L-Cysteine + tRNA(Cys) <=> AMP + Diphosphate + L-Cysteinyl-tRNA(Cys) (R03650, EC 6.1.1.16). Catalysed by cysteinyl-tRNA synthetase: Tb927.6.950.
  L-Glutamine => Glutaminyl-tRNA. ATP + L-Glutamine + tRNA(Gln) <=> AMP + Diphosphate + Glutaminyl-tRNA (R03652, EC 6.1.1.18). Catalysed by glutaminyl-tRNA synthetase: Tb09.160.3730.
  Glycine => Glycyl-tRNA(Gly). ATP + Glycine + tRNA(Gly) <=> AMP + Diphosphate + Glycyl-tRNA(Gly) (R03654, EC 6.1.1.14). Catalysed by glycyl-tRNA synthetase: Tb11.01.1400.
  L-Histidine => L-Histidyl-tRNA(His). ATP + L-Histidine + tRNA(His) <=> AMP + Diphosphate + L-Histidyl-tRNA(His) (R03655, EC 6.1.1.21). Catalysed by histidyl-tRNA synthetase: Tb927.6.2060.
  L-Isoleucine => L-Isoleucyl-tRNA(Ile). ATP + L-Isoleucine + tRNA(Ile) <=> AMP + Diphosphate + L-Isoleucyl-tRNA(Ile) (R03656, EC 6.1.1.5). Catalysed by isoleucyl-tRNA synthetase: Tb10.6k15.1220.
  L-Leucine => L-Leucyl-tRNA. ATP + L-Leucine + tRNA(Leu) <=> AMP + Diphosphate + L-Leucyl-tRNA (R03657, EC 6.1.1.4). Catalysed by leucyl-tRNA synthetase: Tb11.02.1210.
  L-Lysine => L-Lysyl-tRNA. ATP + L-Lysine + tRNA(Lys) <=> AMP + Diphosphate + L-Lysyl-tRNA (R03658, EC 6.1.1.6). Catalysed by lysyl-tRNA synthetase, class II: Tb927.8.1600, Tb927.6.1510.
  L-Methionine => L-Methionyl-tRNA. ATP + L-Methionine + tRNA(Met) <=> AMP + Diphosphate + L-Methionyl-tRNA (R03659, EC 6.1.1.10). Catalysed by methionyl-tRNA synthetase: Tb10.70.6470.
  L-Methionyl-tRNA + 10-Formyltetrahydrofolate <=> Tetrahydrofolate + N-Formylmethionyl-tRNA (R03940, EC 2.1.2.9). Catalysed by methionyl-tRNA formyltransferase: Tb11.01.7110.
  L-Phenylalanine => L-Phenylalanyl-tRNA(Phe). ATP + L-Phenylalanine + tRNA(Phe) <=> AMP + Diphosphate + L-Phenylalanyl-tRNA(Phe) (R03660, EC 6.1.1.20). Catalysed by phenylalanyl-tRNA synthetase alpha chain: Tb11.01.5710; phenylalanyl-tRNA synthetase beta chain: Tb11.22.0005.
  L-Proline => L-Prolyl-tRNA(Pro). ATP + L-Proline + tRNA(Pro) <=> AMP + Diphosphate + L-Prolyl-tRNA(Pro) (R03661, EC 6.1.1.15). Catalysed by prolyl-tRNA synthetase: Tb10.389.0630.
  L-Serine => L-Seryl-tRNA(Ser). ATP + L-Serine + tRNA(Ser) <=> AMP + Diphosphate + L-Seryl-tRNA(Ser) (R03662, EC 6.1.1.11). Catalysed by seryl-tRNA synthetase: Tb11.02.5020.
  L-Threonine => L-Threonyl-tRNA(Thr). ATP + L-Threonine + tRNA(Thr) <=> AMP + Diphosphate + L-Threonyl-tRNA(Thr) (R03663, EC 6.1.1.3). Catalysed by threonyl-tRNA synthetase: Tb927.5.1090.
  L-Tryptophan => L-Tryptophanyl-tRNA(Trp). ATP + L-Tryptophan + tRNA(Trp) <=> AMP + Diphosphate + L-Tryptophanyl-tRNA(Trp) (R03664, EC 6.1.1.2). Catalysed by tryptophanyl-tRNA synthetase: Tb927.3.5580, Tb927.8.2240.
  L-Valine => L-Valyl-tRNA(Val). ATP + L-Valine + tRNA(Val) <=> AMP + Diphosphate + L-Valyl-tRNA(Val) (R03665, EC 6.1.1.9). Catalysed by valyl-tRNA synthetase: Tb927.6.4480.
  L-Aspartate => L-Aspartyl-tRNA(Asp). tRNA(Asp) + L-Aspartate + ATP <=> L-Aspartyl-tRNA(Asp) + Diphosphate + AMP (R05577, EC 6.1.1.12). Catalysed by aspartyl-tRNA synthetase: Tb10.70.6800; aspartyl-tRNA synthetase: Tb927.6.1880.
  L-Glutamate => L-Glutamyl-tRNA(Glu). tRNA(Glu) + L-Glutamate + ATP <=> L-Glutamyl-tRNA(Glu) + Diphosphate + AMP (R05578, EC 6.1.1.17). Catalysed by glutamyl-tRNA synthetase: Tb927.6.4590.
  L-Serine => L-Seryl-tRNA(Sec). ATP + L-Serine + tRNA(Sec) <=> AMP + Diphosphate + L-Seryl-tRNA(Sec) (R08218, EC 6.1.1.11). Catalysed by seryl-tRNA synthetase: Tb11.02.5020.
  O-Phosphoseryl-tRNA(Sec) => L-Selenocysteinyl-tRNA(Sec). O-Phosphoseryl-tRNA(Sec) + Selenophosphoric acid + H2O <=> L-Selenocysteinyl-tRNA(Sec) + 2 Orthophosphate (R08224, EC 2.9.1.2). Catalysed by O-phospho-L-seryl-tRNASec:L-selenocysteinyl-tRNA synthase: Tb11.01.4640.

## Compounds on the reference map, across all species
L-Glutamate; Glycine; L-Alanine; L-Lysine; L-Aspartate; L-Arginine; L-Glutamine; L-Serine; L-Methionine; L-Tryptophan; L-Phenylalanine; L-Tyrosine; L-Cysteine; Tetrahydrofolate; L-Leucine; L-Histidine; L-Proline; L-Asparagine; L-Valine; L-Threonine; 10-Formyltetrahydrofolate; L-Isoleucine; L-Alanyl-tRNA; O-Phospho-L-serine; L-Lysyl-tRNA; L-Leucyl-tRNA; L-Arginyl-tRNA(Arg); Glutaminyl-tRNA; Glycyl-tRNA(Gly); L-Methionyl-tRNA; L-Seryl-tRNA(Ser); L-Valyl-tRNA(Val); L-Prolyl-tRNA(Pro); L-Tyrosyl-tRNA(Tyr); L-Aspartyl-tRNA(Asp); L-Glutamyl-tRNA(Glu); L-Histidyl-tRNA(His); L-Threonyl-tRNA(Thr); L-Cysteinyl-tRNA(Cys); L-Isoleucyl-tRNA(Ile); N-Formylmethionyl-tRNA; L-Asparaginyl-tRNA(Asn); L-Phenylalanyl-tRNA(Phe); L-Tryptophanyl-tRNA(Trp); L-Glutamyl-tRNA(Gln); L-Aspartyl-tRNA(Asn); L-Seryl-tRNA(Sec); L-Selenocysteinyl-tRNA(Sec); L-Pyrrolysine; O-Phosphoseryl-tRNA(Sec); O-Phosphoseryl-tRNA(Cys); L-Pyrrolysyl-tRNA(Pyl)

## Related pathways
  Alanine, aspartate and glutamate metabolism; Glycine, serine and threonine metabolism; Cysteine and methionine metabolism; Valine, leucine and isoleucine biosynthesis; Arginine and proline metabolism; Histidine metabolism; Tryptophan metabolism; Phenylalanine, tyrosine and tryptophan biosynthesis
